Organism: Paenibacillus agilis. Proteins placed by automatic annotation (unreviewed entries).

Member: D-alanine--D-alanine ligase (EC 6.3.2.4). Genes: ddl (FPZ44_20870, A0A559IL43), ddl (FPZ44_10170, A0A559J0K7)
  2 D-alanine + ATP = D-alanyl-D-alanine + ADP + phosphate + H(+) [RHEA:11224]
Member: UDP-N-acetylmuramate dehydrogenase (EC 1.3.1.98). Genes: murB (FPZ44_00740, A0A559IVP7)
  UDP-N-acetyl-alpha-D-muramate + NADP(+) = UDP-N-acetyl-3-O-(1-carboxyvinyl)-alpha-D-glucosamine + NADPH + H(+) [RHEA:12248]
Member: glutamate racemase (EC 5.1.1.3). Genes: racE (FPZ44_05260, A0A559IY04)
  L-glutamate = D-glutamate [RHEA:12813]
Member: UDP-N-acetylmuramoyl-L-alanine--D-glutamate ligase (EC 6.3.2.9). Genes: murD (FPZ44_15060, A0A559J316)
  UDP-N-acetyl-alpha-D-muramoyl-L-alanine + D-glutamate + ATP = UDP-N-acetyl-alpha-D-muramoyl-L-alanyl-D-glutamate + ADP + phosphate + H(+) [RHEA:16429]
Member: UDP-N-acetylglucosamine 1-carboxyvinyltransferase (EC 2.5.1.7). Genes: murA (FPZ44_25240, A0A559ICI9), murA (FPZ44_17020, A0A559IPA7), murA (FPZ44_15040, A0A559J2Z5)
  phosphoenolpyruvate + UDP-N-acetyl-alpha-D-glucosamine = UDP-N-acetyl-3-O-(1-carboxyvinyl)-alpha-D-glucosamine + phosphate [RHEA:18681]
Member: UDP-N-acetylmuramate--L-alanine ligase (EC 6.3.2.8). Genes: murC (FPZ44_22475, A0A559II60)
  UDP-N-acetyl-alpha-D-muramate + L-alanine + ATP = UDP-N-acetyl-alpha-D-muramoyl-L-alanine + ADP + phosphate + H(+) [RHEA:23372]
Member: UDP-N-acetylmuramoyl-L-alanyl-D-glutamate--2,6-diaminopimelate ligase (EC 6.3.2.13). Genes: murE (FPZ44_15075, A0A559J4F9)
  UDP-N-acetyl-alpha-D-muramoyl-L-alanyl-D-glutamate + meso-2,6-diaminopimelate + ATP = UDP-N-acetyl-alpha-D-muramoyl-L-alanyl-gamma-D-glutamyl-meso-2,6-diaminopimelate + ADP + phosphate + H(+) [RHEA:23676]
Member: UDP-N-acetylmuramoyl-tripeptide--D-alanyl-D-alanine ligase (EC 6.3.2.10). Genes: murF (FPZ44_15070, A0A559J2Z2)
  D-alanyl-D-alanine + UDP-N-acetyl-alpha-D-muramoyl-L-alanyl-gamma-D-glutamyl-meso-2,6-diaminopimelate + ATP = UDP-N-acetyl-alpha-D-muramoyl-L-alanyl-gamma-D-glutamyl-meso-2,6-diaminopimeloyl-D-alanyl-D-alanine + ADP + phosphate + H(+) [RHEA:28374]
Member: phospho-N-acetylmuramoyl-pentapeptide-transferase (EC 2.7.8.13). Genes: mraY (FPZ44_15065, A0A559J2Y9)
  UDP-N-acetyl-alpha-D-muramoyl-L-alanyl-gamma-D-glutamyl-meso-2,6-diaminopimeloyl-D-alanyl-D-alanine + di-trans,octa-cis-undecaprenyl phosphate = di-trans,octa-cis-undecaprenyl diphospho-N-acetyl-alpha-D-muramoyl-L-alanyl-D-glutamyl-meso-2,6-diaminopimeloyl-D-alanyl-D-alanine + UMP [RHEA:28386]
Member: undecaprenyldiphospho-muramoylpentapeptide beta-N-acetylglucosaminyltransferase (EC 2.4.1.227). Genes: murG (FPZ44_15050, A0A559J314)
  di-trans,octa-cis-undecaprenyl diphospho-N-acetyl-alpha-D-muramoyl-L-alanyl-D-glutamyl-meso-2,6-diaminopimeloyl-D-alanyl-D-alanine + UDP-N-acetyl-alpha-D-glucosamine = di-trans,octa-cis-undecaprenyl diphospho-[N-acetyl-alpha-D-glucosaminyl-(1->4)]-N-acetyl-alpha-D-muramoyl-L-alanyl-D-glutamyl-meso-2,6-diaminopimeloyl-D-alanyl-D-alanine + UDP + H(+) [RHEA:31227]
Other members. Genes: FPZ44_25505 (A0A559IC98), FPZ44_05735 (A0A559IY82), amj (FPZ44_06040, A0A559IYD2), FPZ44_13820 (A0A559J2D0), FPZ44_07065 (A0A559J400)

Pathway: peptidoglycan biosynthesis (cell wall biogenesis) in Paenibacillus agilis.
